Organism: Chitinimonas arctica. Proteins placed by automatic annotation (unreviewed entries).

Member: anhydro-N-acetylmuramic acid kinase (EC 2.7.1.170). Genes: anmK (FNU76_20065, A0A516SKC3)
  1,6-anhydro-N-acetyl-beta-muramate + ATP + H2O = N-acetyl-D-muramate 6-phosphate + ADP + H(+) [RHEA:24952]

Pathway: 1,6-anhydro-N-acetylmuramate degradation (amino-sugar metabolism) in Chitinimonas arctica.
